Organism: Panicum hallii
Source: MapMan bin assignment (PLAZA 5.0)

Genes assigned to this bin (1):
- Pahal.1G051900

MapMan bin: Carbohydrate metabolism > plastidial glycolysis > glyceraldehyde 3-phosphate dehydrogenase
Identifier: 3.12.4
Parent bin: Carbohydrate metabolism > plastidial glycolysis
